XMP biosynthesis via de novo pathway in Rhizopogon vesiculosus

Class: Purine metabolism. Proteins placed by automatic annotation (unreviewed entries).

Sub-pathway: XMP from IMP
Step 1 of 1: IMP dehydrogenase (EC 1.1.1.205). Genes: AZE42_01401 (A0A1J8Q8J8), AZE42_07624 (A0A1J8QY82)
  IMP + NAD(+) + H2O = XMP + NADH + H(+) [RHEA:11708]
